Organism: Loigolactobacillus backii TMW 1.1989, genome GCF_001663675.1 (Bacilli); 8 of 10 orthologous groups of one pathway present.

- PyrB, Asparta (COG0540; Hte carbamoyltransferase, catalytic subunit): AYR53_RS09275 (WP_068224234.1, 313 aa)
- AllB, Dihydroorotase (COG0044; EC 3.5.2.3): AYR53_RS09280 (WP_068224228.1, 429 aa)
- PyrD, Dihydroorotate dehydrogenase (COG0167; EC 1.3.5.2): AYR53_RS04965 (WP_068225704.1, 312 aa)
- PyrE, Orotate phosphoribosyltransferase (COG0461; EC 2.4.2.10): AYR53_RS09300 (WP_068224217.1, 209 aa)
- PyrF, Orotidine-5'-phosphate decarboxylase (COG0284; EC 4.1.1.23): AYR53_RS09295 (WP_068224219.1, 238 aa)
- Adk, Adenylate kinase (COG0563; EC 2.7.4.3): AYR53_RS06370 (WP_068225459.1, 219 aa)
- PyrH, Uridylate kinase (COG0528; EC 2.7.4.22): AYR53_RS08440 (WP_068224656.1, 241 aa)
- PyrG, CTP synthase (UTP-ammonia lyase) (COG0504; EC 6.3.4.2): AYR53_RS05680 (WP_068225568.1, 532 aa)
Not found in this genome: PyrC (COG0418), Ndk (COG0105)

Pathway or system: Pyrimidine biosynthesis.
